A KEGG organism pathway
Organism: Bombus pyrosoma (Eukaryotes > Animals > Insects > Hymenoptera)
The steps and any description are KEGG's general ones. This genome's genes are matched to them by orthology.

Interactions and regulation (reference wiring, genes placed by orthology):
  vn activates Egfr.
  Egfr activates Shc and dos.
  Shc activates Sos.
  Sos activates Ras85D.
  Ras85D activates Raf.
  Raf binds 14-3-3zeta.
  Raf phosphorylates Dsor1.
  Dsor1 phosphorylates rl.
  rl inhibits cic, gro/122568092 [GRO]/122568168 [GRO] and aop by phosphorylation.
  rl phosphorylates pnt.
  pnt induces expression of 122567383 [PROX1].
  gro/122568092 [GRO]/122568168 [GRO] represses expression of tll and 122575659 [HKB].
  cic represses expression of tll and 122575659 [HKB].
  aop represses expression of 122567383 [PROX1] and 122574636 [LZ].
  122574636 [LZ] induces expression of 122567383 [PROX1].
  122568259 [KEK1] inhibits Egfr.
  vap inhibits Ras85D.
  boss inhibits sev.
  sev activates drk, dos and 122577206 [PTPN11].
  drk activates dos and Sos.
  122577206 [PTPN11] activates drk and dos.
  RasGAP1 inhibits Ras85D.
  mts dephosphorylates ksr and Raf.
  ksr binds 14-3-3zeta.
  msk activates rl.
  emb inhibits aop.
  122576951 [SIAH1] binds 122571371 [TBL1].
  122576951 [SIAH1] activates eff.
  eff inhibits ttk by ubiquitination.
  ttk represses expression of 122574636 [LZ].
  Src42A phosphorylates Dok.
  Src64B phosphorylates Dok.
  Btk29A phosphorylates Dok.
  122566155 [RREB1] inhibits the complex of Jra + kay.
  The complex of Jra + kay induces expression of 122576941 [BMP4], 122576236 [PFN] and 122568011 [DUSP10].
  122568011 [DUSP10] inhibits bsk by dephosphorylation.
  bsk phosphorylates Jra.
  bsk inhibits aop by phosphorylation.
  aop represses expression of 122576941 [BMP4], 122576236 [PFN] and 122568011 [DUSP10].
  Jra binds kay.
  122576406 [RAW] inhibits the complex of Jra + kay.
  egr activates wgn.
  wgn activates 122566488 [TRAF6].
  122566488 [TRAF6] binds 122567676 [MAP3K7].
  122567676 [MAP3K7] phosphorylates 122577934 [MAP2K7] and Mkk4.
  Mkk4 phosphorylates bsk.
  122577934 [MAP2K7] phosphorylates bsk.
  Mtl/Rac1/122566835 [RAC1] activates msn and 122572839 [MAP3K9].
  msn phosphorylates 122572839 [MAP3K9] and 122567676 [MAP3K7].
  msn binds 122566488 [TRAF6].
  122572839 [MAP3K9] phosphorylates 122577934 [MAP2K7].
  122567523 [PPM1B] inhibits 122572839 [MAP3K9] and 122567676 [MAP3K7] by dephosphorylation.
  Cka binds bsk, 122577934 [MAP2K7], Jra and kay.
  CYLD activates 122566488 [TRAF6].
  Tab2 binds 122566488 [TRAF6] and 122567676 [MAP3K7].
  Mekk1 phosphorylates lic.
  lic phosphorylates 122570210 [P38].
  122570210 [P38] phosphorylates Atf-2 and Mef2.
  122570210 [P38] indirectly induces expression of bi.
  Atf-2 induces expression of Duox.
  Mef2 induces expression of Sod2.
  Ask1 phosphorylates lic.
  122567676 [MAP3K7] phosphorylates lic.
  122572839 [MAP3K9] phosphorylates lic.
  122576941 [BMP4] activates tkv.
  tkv acts indirectly on 122570210 [P38].

Genes:
  tsl (122568474): torso-like protein [K12377]
  122566324: uncharacterized protein LOC122566324 [K20227]
  fs(1)N (122570573): uncharacterized protein LOC122570573 [K20228]
  aos (122568513): protein giant-lens isoform X1 [K02104]
  vn (122571467): protein vein isoform X1 [K16690]
  Egfr (122568480): epidermal growth factor receptor isoform X1 [K04361; EC 2.7.10.1]
  122568259: leucine-rich repeat-containing protein 24-like [K20230]
  boss (122575370): protein bride of sevenless isoform X1 [K04623]
  sev (122567844): proto-oncogene tyrosine-protein kinase ROS isoform X1 [K05088; EC 2.7.10.1]
  Shc (122572727): SHC-transforming protein 1 [K06279]
  drk (122575048): growth factor receptor-bound protein 2 [K04364]
  dos (122573320): GRB2-associated-binding protein 2 [K20231]
  122577206: tyrosine-protein phosphatase corkscrew isoform X1 [K07293; EC 3.1.3.48]
  Sos (122573405): protein son of sevenless isoform X1 [K03099]
  Ras85D (122577688): ras-like protein 1 isoform X1 [K07827]
  vap (122577684): ras GTPase-activating protein 1 isoform X1 [K04352]
  RasGAP1 (122571807): ras GTPase-activating protein 3 isoform X1 [K12380]
  Raf (122565866): raf homolog serine/threonine-protein kinase Raf [K04365; EC 2.7.11.1]
  14-3-3zeta (122571890): 14-3-3 protein zeta isoform X1 [K16197]
  mts (122566583): serine/threonine-protein phosphatase 2A catalytic subunit alpha isoform [K04382; EC 3.1.3.16]
  ave (122573863): protein aveugle [K28209]
  ksr (122566109): kinase suppressor of Ras 2 [K18529; EC 2.7.11.1]
  Dsor1 (122573067): dual specificity mitogen-activated protein kinase kinase dSOR1 [K04368; EC 2.7.12.2]
  rl (122566262): mitogen-activated protein kinase 1 isoform X1 [K04371; EC 2.7.11.24]
  msk (122571840): importin-7 [K20223]
  cic (122577167): putative transcription factor capicua isoform X1 [K20225]
  tll (122567250): nuclear receptor subfamily 2 group E member 1-like [K08545]
  122568092: protein groucho-like isoform X1 [K04497]
  122568168: protein groucho-like [K04497]
  gro (122568765): protein groucho isoform X1 [K04497]
  122575659: zinc finger protein 460-like [K12379]
  pnt (122571346): ETS-like protein pointed isoform X1 [K02678]
  aop (122577134): ets DNA-binding protein pokkuri-like [K03211]
  emb (122571565): exportin-1 [K14290]
  ttk (122565966): protein tramtrack, alpha isoform isoform X1 [K09237]
  122576951: E3 ubiquitin-protein ligase SIAH1-like [K04506; EC 2.3.2.27]
  122571371: F-box-like/WD repeat-containing protein TBL1XR1 [K04508]
  eff (122566706): ubiquitin-conjugating enzyme E2-17 kDa [K06689; EC 2.3.2.23]
  [EC:2.3.2.23]
  122574636: runt-related transcription factor 3-like isoform X1 [K20214]
  122567383: homeobox protein prospero-like isoform X1 [K20211]
  egr (122572851): protein eiger isoform X1 [K16678]
  wgn (122577137): tumor necrosis factor receptor superfamily member wengen isoform X1 [K16679]
  Dok (122575843): docking protein 1 [K20234]
  Src42A (122569854): tyrosine-protein kinase Src42A isoform X1 [K08892; EC 2.7.10.2]
  Src64B (122571704): tyrosine-protein kinase Src64B isoform X1 [K05704; EC 2.7.10.2]
  Btk29A (122577230): tyrosine-protein kinase Btk29A isoform X1 [K07364; EC 2.7.10.2]
  msn (122572066): serine/threonine-protein kinase mig-15 isoform X1 [K08840; EC 2.7.11.1]
  122566835: ras-like GTP-binding protein RhoL isoform X1 [K04392]
  Mtl (122567099): ras-related C3 botulinum toxin substrate 1 [K04392]
  Rac1 (122577125): ras-related protein Rac1 [K04392]
  122566488: TNF receptor-associated factor 6-like [K03175; EC 2.3.2.27]
  CYLD (122573185): ubiquitin carboxyl-terminal hydrolase CYLD [K08601; EC 3.4.19.12]
  Tab2 (122575289): TGF-beta-activated kinase 1 and MAP3K7-binding protein 3 isoform X1 [K04404]
  122572839: mitogen-activated protein kinase kinase kinase 10-like isoform X1 [K04417; EC 2.7.11.25]
  122567676: mitogen-activated protein kinase kinase kinase 7-like isoform X1 [K04427; EC 2.7.11.25]
  122567523: protein phosphatase 1B isoform X1 [K04461; EC 3.1.3.16]
  122577934: dual specificity mitogen-activated protein kinase kinase hemipterous-like [K04431; EC 2.7.12.2]
  Mkk4 (122572945): dual specificity mitogen-activated protein kinase kinase 4 [K04430; EC 2.7.12.2]
  bsk (122565878): stress-activated protein kinase JNK isoform X1 [K04440; EC 2.7.11.24]
  Cka (122571830): striatin [K17608]
  Jra (122570728): transcription factor AP-1 [K04448]
  kay (122567601): transcription factor kayak isoform X1 [K09031]
  122566155: ras-responsive element-binding protein 1 isoform X1 [K20210]
  122576406: uncharacterized protein LOC122576406 isoform X1 [K20235]
  122576941: protein decapentaplegic-like [K04662]
  122576236: profilin [K05759]
  122568011: dual specificity protein phosphatase 10-like isoform X1 [K20216; EC 3.1.3.16, 3.1.3.48]
  tkv (122575161): bone morphogenetic protein receptor type-1B isoform X1 [K13578; EC 2.7.11.30]
  Mekk1 (122571472): mitogen-activated protein kinase kinase kinase 4 [K04428; EC 2.7.11.25]
  Ask1 (122575391): mitogen-activated protein kinase kinase kinase 15 isoform X1 [K04426; EC 2.7.11.25]
  lic (122574870): dual specificity mitogen-activated protein kinase kinase 6 isoform X1 [K04432; EC 2.7.12.2]
  122570210: mitogen-activated protein kinase p38b-like isoform X1 [K04441; EC 2.7.11.24]
  Atf-2 (122574306): cyclic AMP-dependent transcription factor ATF-2 isoform X1 [K04450]
  Duox (122566024): dual oxidase isoform X1 [K13411; EC 1.6.3.1, 1.11.1.-]
  bi (122570445): optomotor-blind protein isoform X1 [K10176]
  Mef2 (122570152): myocyte-specific enhancer factor 2 isoform X1 [K09260]
  Sod2 (122572879): superoxide dismutase [Mn], mitochondrial [K04564; EC 1.15.1.1]

Name of this pathway: MAPK signaling pathway - fly - Bombus pyrosoma
KEGG pathway bpyo04013
Class: Environmental Information Processing > Signal transduction
